Organism: Carica papaya
Source: PlantRegMap
Method: promoter scan with the factor's binding motif, no further support

Genes with the motif in their promoter (352):
evm.TU.supercontig_11.61 evm.TU.contig_35379 evm.TU.supercontig_58.89 evm.TU.supercontig_49.22 gevm.TU.contig_26638.3 evm.TU.supercontig_1.339 evm.TU.supercontig_55.93 evm.TU.supercontig_380.7 evm.TU.supercontig_26.192 evm.TU.supercontig_12.168 evm.TU.supercontig_18.6 evm.TU.supercontig_73.8 evm.TU.supercontig_27.232 evm.TU.supercontig_7.33 evm.TU.supercontig_102.7 evm.TU.supercontig_139.60 evm.TU.supercontig_16.122 evm.TU.supercontig_203.6 evm.TU.supercontig_1612.1 evm.TU.supercontig_1291.1 evm.TU.supercontig_11.22 evm.TU.supercontig_71.57 evm.TU.supercontig_2829.1 evm.TU.supercontig_2.39 evm.TU.supercontig_72.43
evm.TU.supercontig_157.30 evm.TU.contig_29434 evm.TU.supercontig_146.48 evm.TU.supercontig_65.94 evm.TU.supercontig_194.2 evm.TU.supercontig_86.68 evm.TU.supercontig_3.492 evm.TU.supercontig_27.107 evm.TU.supercontig_37.101 evm.TU.supercontig_135.31 evm.TU.supercontig_16.75 evm.TU.supercontig_30.30 evm.TU.supercontig_33.122 evm.TU.contig_29663 evm.TU.supercontig_9.2 evm.TU.contig_36510 evm.TU.supercontig_189.12 evm.TU.supercontig_9.231 evm.TU.supercontig_7.265 evm.TU.supercontig_161.26 evm.TU.supercontig_37.50 evm.TU.supercontig_139.5 evm.TU.supercontig_185.4 evm.TU.supercontig_51.153 evm.TU.supercontig_86.12
evm.TU.contig_39738 evm.TU.supercontig_7.27 evm.TU.contig_32930 evm.TU.supercontig_37.85 evm.TU.supercontig_7.113 evm.TU.supercontig_13.229 evm.TU.supercontig_114.9 evm.TU.supercontig_7.130 evm.TU.supercontig_12.41 evm.TU.contig_41331 evm.TU.supercontig_189.9 evm.TU.supercontig_46.19 evm.TU.supercontig_3946.3 evm.TU.supercontig_47.58 evm.TU.supercontig_131.5 evm.TU.supercontig_231.1 evm.TU.supercontig_2192.1 evm.TU.supercontig_138.24 evm.TU.supercontig_1.332 evm.TU.supercontig_284.4 evm.TU.supercontig_5.333 evm.TU.supercontig_43.90 evm.TU.supercontig_2199.1 evm.TU.supercontig_46.38 evm.TU.supercontig_92.89
evm.TU.supercontig_334.4 evm.TU.supercontig_2206.1 evm.TU.supercontig_9.242 evm.TU.supercontig_2154.1 evm.TU.supercontig_252.4 evm.TU.supercontig_6.297 evm.TU.supercontig_62.47 evm.TU.supercontig_53.148 evm.TU.supercontig_200.4 evm.TU.supercontig_37.148 evm.TU.supercontig_264.15 evm.TU.supercontig_169.48 evm.TU.supercontig_39.80 evm.TU.supercontig_34.122 evm.TU.contig_31034 evm.TU.supercontig_19.230 evm.TU.supercontig_162.34 evm.TU.supercontig_62.66 evm.TU.supercontig_71.52 evm.TU.supercontig_64.137 evm.TU.supercontig_2.2 evm.TU.supercontig_13.40 gevm.TU.contig_28125.4 evm.TU.supercontig_33.22 evm.TU.supercontig_132.10
evm.TU.supercontig_122.26 evm.TU.supercontig_10.253 evm.TU.supercontig_337.6 evm.TU.supercontig_2.230 evm.TU.supercontig_530.2 evm.TU.supercontig_12.167 evm.TU.contig_38314 evm.TU.supercontig_37.26 evm.TU.supercontig_189.10 evm.TU.supercontig_50.7 evm.TU.supercontig_11.38 evm.TU.supercontig_28.10 evm.TU.supercontig_7.41 evm.TU.supercontig_8.302 evm.TU.supercontig_7.138 evm.TU.supercontig_129.21 evm.TU.supercontig_169.3 evm.TU.supercontig_49.19 evm.TU.supercontig_17.178 evm.TU.supercontig_50.78 evm.TU.supercontig_1313.1 evm.TU.supercontig_182.20 evm.TU.supercontig_41.74 gevm.TU.contig_30822.1 evm.TU.supercontig_597.1
evm.TU.supercontig_75.40 evm.TU.supercontig_11.40 evm.TU.supercontig_64.26 evm.TU.supercontig_34.8 evm.TU.contig_29397 gevm.TU.contig_28448.2 evm.TU.supercontig_157.40 evm.TU.supercontig_7.24 evm.TU.supercontig_18.114 evm.TU.supercontig_17.125 evm.TU.supercontig_9.151 evm.TU.supercontig_135.4 evm.TU.supercontig_26.278 evm.TU.supercontig_125.34 evm.TU.supercontig_1512.2 evm.TU.supercontig_4.164 evm.TU.supercontig_2.353 evm.TU.supercontig_3234.1 evm.TU.supercontig_28.82 evm.TU.contig_42332 evm.TU.supercontig_179.46 evm.TU.supercontig_200.16 evm.TU.supercontig_42.133 evm.TU.supercontig_26.76 evm.TU.supercontig_9.325
evm.TU.supercontig_62.128 evm.TU.supercontig_198.34 evm.TU.supercontig_681.4 evm.TU.contig_36769 evm.TU.contig_39409 evm.TU.supercontig_70.104 evm.TU.supercontig_1666.1 evm.TU.supercontig_58.111 evm.TU.supercontig_89.47 evm.TU.supercontig_209.5 evm.TU.supercontig_8.226 evm.TU.supercontig_4321.1 evm.TU.supercontig_101.47 evm.TU.supercontig_37.9 evm.TU.supercontig_64.169 evm.TU.supercontig_98.70 evm.TU.supercontig_132.45 evm.TU.supercontig_74.94 evm.TU.supercontig_15.95 evm.TU.supercontig_8.93 evm.TU.supercontig_183.34 evm.TU.supercontig_7.42 evm.TU.supercontig_27.115 evm.TU.supercontig_201.11 evm.TU.supercontig_81.156
evm.TU.supercontig_103.84 evm.TU.supercontig_88.23 evm.TU.supercontig_3.254 evm.TU.supercontig_71.31 gevm.TU.contig_29962.2 evm.TU.supercontig_1.359 evm.TU.supercontig_2.3 evm.TU.contig_46554 evm.TU.supercontig_179.43 evm.TU.supercontig_157.33 evm.TU.supercontig_45.38 evm.TU.contig_40446 evm.TU.supercontig_3.337 evm.TU.supercontig_69.93 evm.TU.supercontig_3.122 evm.TU.supercontig_83.73 evm.TU.contig_25033 evm.TU.supercontig_19.258 evm.TU.supercontig_1371.1 evm.TU.supercontig_6.140 evm.TU.supercontig_13.168 evm.TU.supercontig_90.39 evm.TU.supercontig_3946.2 evm.TU.supercontig_78.10 evm.TU.supercontig_8.140
evm.TU.supercontig_138.15 evm.TU.supercontig_15.84 evm.TU.supercontig_170.32 evm.TU.supercontig_113.54 evm.TU.supercontig_30.101 evm.TU.supercontig_23.170 evm.TU.supercontig_8.299 evm.TU.supercontig_263.31 evm.TU.supercontig_714.5 evm.TU.supercontig_224.10 evm.TU.supercontig_10.25 evm.TU.supercontig_36.68 evm.TU.supercontig_1348.1 evm.TU.supercontig_27.106 evm.TU.supercontig_178.13 evm.TU.supercontig_6.42 evm.TU.supercontig_352.2 evm.TU.supercontig_1036.1 evm.TU.supercontig_33.140 evm.TU.supercontig_106.25 evm.TU.supercontig_94.3 evm.TU.supercontig_3209.1 evm.TU.supercontig_6.170 evm.TU.supercontig_115.61 evm.TU.supercontig_196.9
evm.TU.supercontig_35.42 evm.TU.contig_45477 evm.TU.supercontig_21.242 evm.TU.supercontig_62.41 evm.TU.supercontig_361.1 evm.TU.supercontig_49.85 evm.TU.supercontig_85.28 evm.TU.supercontig_27.12 evm.TU.supercontig_112.80 evm.TU.supercontig_247.4 evm.TU.supercontig_46.69 evm.TU.supercontig_3.499 evm.TU.supercontig_519.2 evm.TU.contig_43819 evm.TU.supercontig_48.52 evm.TU.supercontig_102.3 evm.TU.supercontig_2.99 evm.TU.supercontig_71.4 evm.TU.supercontig_129.54 evm.TU.supercontig_928.1 evm.TU.supercontig_69.47 evm.TU.supercontig_90.62 evm.TU.supercontig_200.26 evm.TU.supercontig_56.42 evm.TU.supercontig_4420.1
evm.TU.supercontig_89.52 evm.TU.supercontig_1.335 evm.TU.supercontig_13.230 evm.TU.supercontig_12.256 evm.TU.supercontig_127.32 evm.TU.supercontig_52.97 evm.TU.supercontig_2341.1 evm.TU.supercontig_19.266 evm.TU.supercontig_1136.1 evm.TU.supercontig_52.142 evm.TU.supercontig_80.95 evm.TU.supercontig_54.63 evm.TU.supercontig_576.2 evm.TU.supercontig_278.2 evm.TU.supercontig_232.6 evm.TU.supercontig_88.34 evm.TU.supercontig_3.104 evm.TU.supercontig_77.84 evm.TU.contig_43908 evm.TU.supercontig_62.78 evm.TU.supercontig_9.322 evm.TU.supercontig_78.5 evm.TU.supercontig_1.198 evm.TU.supercontig_78.74 evm.TU.supercontig_59.5
evm.TU.supercontig_21.86 evm.TU.supercontig_291.1 evm.TU.supercontig_34.145 evm.TU.supercontig_171.19 evm.TU.supercontig_42.113 evm.TU.supercontig_65.114 evm.TU.supercontig_95.60 evm.TU.supercontig_6.305 evm.TU.supercontig_135.20 evm.TU.supercontig_30.157 evm.TU.supercontig_152.5 evm.TU.supercontig_62.65 evm.TU.contig_43335 evm.TU.supercontig_140.20 evm.TU.supercontig_46.64 evm.TU.supercontig_66.43 evm.TU.supercontig_52.35 evm.TU.supercontig_81.145 evm.TU.supercontig_101.48 evm.TU.supercontig_95.12 evm.TU.supercontig_132.47 evm.TU.supercontig_138.14 evm.TU.supercontig_18.147 evm.TU.supercontig_102.17 evm.TU.supercontig_357.5
evm.TU.supercontig_9.216 evm.TU.supercontig_79.59 evm.TU.supercontig_20.8 evm.TU.supercontig_65.38 evm.TU.contig_39890 evm.TU.supercontig_6.313 evm.TU.supercontig_39.41 evm.TU.contig_36235 evm.TU.supercontig_43.88 evm.TU.supercontig_7.211 evm.TU.supercontig_23.135 evm.TU.supercontig_386.3 evm.TU.supercontig_112.50 evm.TU.supercontig_6.311 evm.TU.supercontig_3040.1 evm.TU.supercontig_5.206 evm.TU.supercontig_36.18 evm.TU.supercontig_9.349 evm.TU.supercontig_36.189 evm.TU.supercontig_190.33 evm.TU.supercontig_25.168 evm.TU.supercontig_26.227 evm.TU.supercontig_754.3 evm.TU.supercontig_34.135 evm.TU.supercontig_125.8
evm.TU.supercontig_641.1 evm.TU.supercontig_53.9 evm.TU.supercontig_8.271 evm.TU.supercontig_152.39 evm.TU.supercontig_74.67 evm.TU.contig_41588 evm.TU.supercontig_47.63 evm.TU.supercontig_10.73 evm.TU.supercontig_6.289 evm.TU.supercontig_52.141 evm.TU.supercontig_152.33 evm.TU.supercontig_64.99 evm.TU.supercontig_133.25 evm.TU.contig_39373 gevm.TU.contig_33276.1 evm.TU.supercontig_286.4 evm.TU.contig_42046 evm.TU.supercontig_8.79 evm.TU.supercontig_458.1 evm.TU.supercontig_51.143 evm.TU.contig_31115 evm.TU.supercontig_321.6 evm.TU.supercontig_10.233 evm.TU.supercontig_98.57 evm.TU.supercontig_48.61
evm.TU.supercontig_939.2 evm.TU.supercontig_1027.2

Regulon: evm.TU.supercontig_21.159 targets
